A KEGG organism pathway
Organism: Anaerocellum diazotrophicum (Prokaryotes > Bacteria > other Bacillota > Caldicellulosiruptor)
The steps and any description are KEGG's general ones. This genome's genes are matched to them by orthology.
Only part of this genome's gene assignments is listed here.

Genes
CaldiYA01_14290: hypothetical protein [K01448; EC 3.5.1.28]
CaldiYA01_14460: hypothetical protein [K01448; EC 3.5.1.28]
cwlD (CaldiYA01_20230): N-acetylmuramoyl-L-alanine amidase CwlD [K01448; EC 3.5.1.28]
CaldiYA01_07740: hypothetical protein [K04771; EC 3.4.21.107]
CaldiYA01_10650: protease [K04771; EC 3.4.21.107]

This pathway is Cationic antimicrobial peptide (CAMP) resistance - Anaerocellum diazotrophicum.
KEGG pathway cdia01503
Class: Human Diseases > Drug resistance: antimicrobial

Cationic antimicrobial peptides (CAMPs) play an important role in host defense against microbial infection and are key components of the innate immune response. These are found among all classes of life ranging from prokaryotes to humans. In addition to the natural peptides, thousands of synthetic variants have been produced. CAMPs weaken the integrity of the bacterial inner and outer membranes and subsequently kill bacterial cells. On the other hand, bacteria have developed a number of mechanisms against CAMPs. These resistance mechanisms include decreased affinity to CAMPs by substitution of anionic cell surface constituents with cationic molecules; biosynthesis and crosslinking of cell envelope components; external trapping mechanisms that bind or neutralize the CAMPs by direct secretion of proteins, or the release of CAMPs binding molecules from the host cell surface; membrane efflux pumps; and production of peptidases.
